A KEGG organism pathway
Organism: Campylobacter volucris (Prokaryotes > Bacteria > Campylobacterota > Campylobacter)
The steps and any description are KEGG's general ones. This genome's genes are matched to them by orthology.

Genes:
rpsA (CVOL_1167): 30S ribosomal protein S1 [K02945]
rpsB (CVOL_1068): 30S ribosomal protein S2 [K02967]
rpsC (CVOL_0065): 30S ribosomal protein S3 [K02982]
rpsD (CVOL_0091): 30S ribosomal protein S4 [K02986]
rpsE (CVOL_0076): 30S ribosomal protein S5 [K02988]
rpsF (CVOL_0927): 30S ribosomal protein S6 [K02990]
rpsG (CVOL_0443): 30S ribosomal protein S7 [K02992]
rpsH (CVOL_0073): 30S ribosomal protein S8 [K02994]
rpsI (CVOL_0375): 30S ribosomal protein S9 [K02996]
rpsJ (CVOL_0058): 30S ribosomal protein S10 [K02946]
rpsK (CVOL_0090): 30S ribosomal protein S11 [K02948]
rpsL (CVOL_0442): 30S ribosomal protein S12 [K02950]
rpsM (CVOL_0089): 30S ribosomal protein S13 [K02952]
rpsN (CVOL_0072): 30S ribosomal protein S14 [K02954]
rpsO (CVOL_0919): 30S ribosomal protein S15 [K02956]
rpsP (CVOL_0969): 30S ribosomal protein S16 [K02959]
rpsQ (CVOL_0068): 30S ribosomal protein S17 [K02961]
rpsR (CVOL_0929): 30S ribosomal protein S18 [K02963]
rpsS (CVOL_0063): 30S ribosomal protein S19 [K02965]
rpsT (CVOL_0016): 30S ribosomal protein S20 [K02968]
rpsU (CVOL_1538): 30S ribosomal protein S21 [K02970]
rplA (CVOL_0436): 50S ribosomal protein L1 [K02863]
rplB (CVOL_0062): 50S ribosomal protein L2 [K02886]
rplC (CVOL_0059): 50S ribosomal protein L3 [K02906]
rplD (CVOL_0060): 50S ribosomal protein L4 [K02926]
rplE (CVOL_0071): 50S ribosomal protein L5 [K02931]
rplF (CVOL_0074): 50S ribosomal protein L6 [K02933]
rplL (CVOL_0438): 50S ribosomal protein L7/L12 [K02935]
rplI (CVOL_0747): 50S ribosomal protein L9 [K02939]
rplJ (CVOL_0437): 50S ribosomal protein L10 [K02864]
rplK (CVOL_0435): 50S ribosomal protein L11 [K02867]
rplM (CVOL_0374): 50S ribosomal protein L13 [K02871]
rplN (CVOL_0069): 50S ribosomal protein L14 [K02874]
rplO (CVOL_0077): 50S ribosomal protein L15 [K02876]
rplP (CVOL_0066): 50S ribosomal protein L16 [K02878]
rplQ (CVOL_0093): 50S ribosomal protein L17 [K02879]
rplR (CVOL_0075): 50S ribosomal protein L18 [K02881]
rplS (CVOL_0965): 50S ribosomal protein L19 [K02884]
rplT (CVOL_0034): 50S ribosomal protein L20 [K02887]
rplU (CVOL_0175): 50S ribosomal protein L21 [K02888]
rplV (CVOL_0064): 50S ribosomal protein L22 [K02890]
rplW (CVOL_0061): 50S ribosomal protein L23 [K02892]
rplX (CVOL_0070): 50S ribosomal protein L24 [K02895]
rplY (CVOL_1348): 50S ribosomal protein L25 [K02897]
rpmA (CVOL_0176): 50S ribosomal protein L27 [K02899]
rpmB (CVOL_1003): 50S ribosomal protein L28 [K02902]
rpmC (CVOL_0067): 50S ribosomal protein L29 [K02904]
rpmE (CVOL_1408): 50S ribosomal protein L31 [K02909]
rpmF (CVOL_1319): 50S ribosomal protein L32 [K02911]
rpmG (CVOL_0431): 50S ribosomal protein L33 [K02913]
rpmH (CVOL_0488): 50S ribosomal protein L34 [K02914]
rpmI (CVOL_0033): 50S ribosomal protein L35 [K02916]
rpmJ (CVOL_0088): 50S ribosomal protein L36 [K02919]
CVOL_0452: 16S ribosomal RNA [K01977]
CVOL_1451: 16S ribosomal RNA [K01977]
CVOL_0545: 16S ribosomal RNA [K01977]
CVOL_0455: 23S ribosomal RNA [K01980]
CVOL_0548: 23S ribosomal RNA [K01980]
CVOL_1448: 23S ribosomal RNA [K01980]
CVOL_0456: 5S ribosomal RNA [K01985]
CVOL_0549: 5S ribosomal RNA [K01985]
CVOL_1447: 5S ribosomal RNA [K01985]

The pathway described above: Ribosome - Campylobacter volucris
KEGG pathway cvo03010
Class: Genetic Information Processing > Translation
